(R)-pantothenate biosynthesis in Chlorella sorokiniana

Class: Cofactor biosynthesis. Proteins placed by automatic annotation (unreviewed entries).

Sub-pathway: (R)-pantoate from 3-methyl-2-oxobutanoate
Step 1 of 2: 3-methyl-2-oxobutanoate hydroxymethyltransferase (EC 2.1.2.11). Genes: C2E21_6188 (A0A2P6TLL8)
  (6R)-5,10-methylene-5,6,7,8-tetrahydrofolate + 3-methyl-2-oxobutanoate + H2O = 2-dehydropantoate + (6S)-5,6,7,8-tetrahydrofolate [RHEA:11824]

Sub-pathway: (R)-pantothenate from (R)-pantoate and beta-alanine
Step 1 of 1: pantoate--beta-alanine ligase (AMP-forming) (EC 6.3.2.1). Genes: C2E21_1156 (A0A2P6U205)
  (R)-pantoate + beta-alanine + ATP = (R)-pantothenate + AMP + diphosphate + H(+) [RHEA:10912]
